Organism: Zea mays
Source: MapMan bin assignment (PLAZA 5.0)

Alpha-class (33):
- LOC100191303 (Expansin-A13)
- LOC100193290 (alpha-expansin 13)
- LOC100272562 (uncharacterized LOC100272562)
- LOC100282193 (uncharacterized LOC100282193)
- LOC100282488 (alpha-expansin 9)
- LOC100283615 (uncharacterized LOC100283615)
- LOC100284166 (alpha-expansin 6)
- LOC100304340 (uncharacterized LOC100304340)
- LOC100381902 (uncharacterized LOC100381902)
- LOC100382480 (Expansin-A22)
- LOC100382618 (uncharacterized LOC100382618)
- LOC103626949 (expansin-A23)
- LOC103626950 (expansin-A23)
- LOC103628978 (expansin-A19)
- LOC103628979 (expansin-A19)
- LOC103628987 (expansin-A19)
- LOC103628988 (expansin-A19)
- LOC103628990 (expansin-A19)
- LOC103628991 (expansin-A19)
- LOC103630843 (expansin-A6)
- LOC103631735 (expansin-A12)
- LOC103639572 (expansin-A25)
- LOC103639850 (expansin-A17)
- LOC103640286 (putative expansin-A30)
- LOC103643529 (expansin-A31)
- LOC103643530 (expansin-A31)
- LOC103643531 (expansin-A31-like)
- LOC103643533 (expansin-A31)
- LOC103649941 (expansin-A9)
- LOC103649994 (expansin-A11)
- LOC109940309 (expansin-A19-like)
- LOC541904 (alpha expansin 1)
- LOC541905 (Expansin-A11)

Alpha-like-class (1):
- LOC103647667 (expansin-like A3)

Beta-class (2):
- LOC100283681 (beta-expansin 3)
- LOC103627471 (expansin-B16-like)

MapMan bin: Cell wall organisation > cell wall proteins > expansin activities
Identifier: 21.4.2
Parent bin: Cell wall organisation > cell wall proteins
Child terms with annotated genes: Cell wall organisation > cell wall proteins > expansin activities > alpha-class expansin (33); Cell wall organisation > cell wall proteins > expansin activities > alpha-like-class expansin (1); Cell wall organisation > cell wall proteins > expansin activities > beta-class expansin (2)
